# Novobiocin biosynthesis - Streptomyces genisteinicus
KEGG pathway sgj00401
Organism: Streptomyces genisteinicus (Prokaryotes > Bacteria > Actinomycetota > Streptomyces)
Projected from a reference pathway through KEGG orthologs, so not all of it need apply to this organism.
Class: Metabolism > Biosynthesis of other secondary metabolites

Reactions
L-Tyrosine <=> 3-(4-Hydroxyphenyl)pyruvate. L-Tyrosine + 2-Oxoglutarate <=> 3-(4-Hydroxyphenyl)pyruvate + L-Glutamate (R00734, EC 2.6.1.1, 2.6.1.9). Catalysed by aspartate aminotransferase: IAG43_18635, IAG43_00750; histidinol-phosphate aminotransferase: hisC (IAG43_15495), IAG43_06820, IAG43_07630.
Prephenate => 3-(4-Hydroxyphenyl)pyruvate. Prephenate + NAD+ <=> 3-(4-Hydroxyphenyl)pyruvate + CO2 + NADH + H+ (R01728, EC 1.3.1.12). Catalysed by prephenate dehydrogenase: IAG43_06295.
